Guanine degradation in Corynebacterium terpenotabidum Y-11

Class: Purine metabolism. Proteins placed by automatic annotation (unreviewed entries).

Sub-pathway: xanthine from guanine
Step 1 of 1: guanine deaminase (EC 3.5.4.3). Genes: A606_11140 (S4XFF7)
  guanine + H2O + H(+) = xanthine + NH4(+) [RHEA:14665]
